Dimethylallyl diphosphate biosynthesis in Edaphosphingomonas haloaromaticamans

Class: Isoprenoid biosynthesis. Proteins placed by automatic annotation (unreviewed entries).

Sub-pathway: dimethylallyl diphosphate from (2E)-4-hydroxy-3-methylbutenyl diphosphate
Step 1 of 1: 4-hydroxy-3-methylbut-2-enyl diphosphate reductase (EC 1.17.7.4). Genes: ispH_1 (BHE75_02399, A0A1S1HFZ8)
  isopentenyl diphosphate + 2 oxidized [2Fe-2S]-[ferredoxin] + H2O = (2E)-4-hydroxy-3-methylbut-2-enyl diphosphate + 2 reduced [2Fe-2S]-[ferredoxin] + 2 H(+) [RHEA:24488]
  dimethylallyl diphosphate + 2 oxidized [2Fe-2S]-[ferredoxin] + H2O = (2E)-4-hydroxy-3-methylbut-2-enyl diphosphate + 2 reduced [2Fe-2S]-[ferredoxin] + 2 H(+) [RHEA:24825]
Step 1 of 1: 4-hydroxy-3-methylbut-2-enyl diphosphate reductase (EC 1.17.7.4). Genes: ispH_2 (BHE75_04169, A0A1S1HJ96)
  dimethylallyl diphosphate + 2 oxidized [2Fe-2S]-[ferredoxin] + H2O = (2E)-4-hydroxy-3-methylbut-2-enyl diphosphate + 2 reduced [2Fe-2S]-[ferredoxin] + 2 H(+) [RHEA:24825]
  isopentenyl diphosphate + 2 oxidized [2Fe-2S]-[ferredoxin] + H2O = (2E)-4-hydroxy-3-methylbut-2-enyl diphosphate + 2 reduced [2Fe-2S]-[ferredoxin] + 2 H(+) [RHEA:24488]
